A KEGG organism pathway
Organism: Micropruina glycogenica (Prokaryotes > Bacteria > Actinomycetota > Micropruina)
The steps and any description are KEGG's general ones. This genome's genes are matched to them by orthology.

Reaction sequence 1:
1) Pantothenate => D-4'-Phosphopantothenate. ATP + Pantothenate <=> ADP + D-4'-Phosphopantothenate (R03018, EC 2.7.1.33). Catalysed by type I pantothenate kinase: coaA (MPLG2_2337).
2) D-4'-Phosphopantothenate => (R)-4'-Phosphopantothenoyl-L-cysteine. CTP + D-4'-Phosphopantothenate + L-Cysteine <=> CMP + Diphosphate + (R)-4'-Phosphopantothenoyl-L-cysteine (R04231, EC 6.3.2.5). Catalysed by phosphopantothenoylcysteine decarboxylase / phosphopantothenate---cysteine ligase: coaBC (MPLG2_1434).
3) (R)-4'-Phosphopantothenoyl-L-cysteine => Pantetheine 4'-phosphate. (R)-4'-Phosphopantothenoyl-L-cysteine <=> Pantetheine 4'-phosphate + CO2 (R03269, EC 4.1.1.36). Catalysed by phosphopantothenoylcysteine decarboxylase / phosphopantothenate---cysteine ligase: coaBC.
4) Pantetheine 4'-phosphate <=> Dephospho-CoA. ATP + Pantetheine 4'-phosphate <=> Diphosphate + Dephospho-CoA (R03035, EC 2.7.7.3). Catalysed by pantetheine-phosphate adenylyltransferase: coaD (MPLG2_1909).
5) Dephospho-CoA => CoA. ATP + Dephospho-CoA <=> ADP + CoA (R00130, EC 2.7.1.24). Catalysed by dephospho-CoA kinase: coaE (MPLG2_2073).

Further reactions:
  2-Dehydropantoate <=> (R)-Pantoate. (R)-Pantoate + NADP+ <=> 2-Dehydropantoate + NADPH + H+ (R02472, EC 1.1.1.169). Catalysed by 2-dehydropantoate 2-reductase: MPLG2_0923, MPLG2_1022.
  L-Valine <=> 3-Methyl-2-oxobutanoic acid. L-Valine + 2-Oxoglutarate <=> 3-Methyl-2-oxobutanoic acid + L-Glutamate (R01214, EC 2.6.1.42). Catalysed by branched-chain amino acid aminotransferase: ilvE (MPLG2_1698), ilvE (MPLG2_3717).
  3-Aminopropanal => beta-Alanine. 3-Aminopropanal + NAD+ + H2O <=> beta-Alanine + NADH + H+ (R00904, EC 1.2.1.3). Catalysed by aldehyde dehydrogenase (NAD+): dhaS (MPLG2_0028).
  CoA + Apo-[acyl-carrier protein] => Acyl-carrier protein + Adenosine 3',5'-bisphosphate. CoA + Apo-[acyl-carrier protein] <=> Adenosine 3',5'-bisphosphate + Acyl-carrier protein (R01625, EC 2.7.8.7, 2.7.8.-). Catalysed by holo-[acyl-carrier protein] synthase: acpS (MPLG2_2335); 4'-phosphopantetheinyl transferase: MPLG2_2697.
  Pyruvate => (S)-2-Acetolactate. (S)-2-Acetolactate + CO2 <=> 2 Pyruvate (R00226, EC 2.2.1.6). Catalysed by acetolactate synthase I/II/III large subunit: ilvB (MPLG2_1711); acetolactate synthase I/III small subunit: ilvH (MPLG2_1710).
  (S)-2-Acetolactate => (R)-2,3-Dihydroxy-3-methylbutanoate. (R)-2,3-Dihydroxy-3-methylbutanoate + NADP+ <=> (S)-2-Acetolactate + NADPH + H+ (R04439, EC 1.1.1.86). Catalysed by ketol-acid reductoisomerase: ilvC (MPLG2_1709).
  (R)-2,3-Dihydroxy-3-methylbutanoate => 3-Methyl-2-oxobutanoic acid. (R)-2,3-Dihydroxy-3-methylbutanoate <=> 3-Methyl-2-oxobutanoic acid + H2O (R04441, EC 4.2.1.9). Catalysed by dihydroxy-acid dehydratase: ilvD (MPLG2_3236).
  Pantetheine => Pantetheine 4'-phosphate. ATP + Pantetheine <=> ADP + Pantetheine 4'-phosphate (R02971, EC 2.7.1.33). Catalysed by type I pantothenate kinase: coaA.
  N-((R)-Pantothenoyl)-L-cysteine => (R)-4'-Phosphopantothenoyl-L-cysteine. ATP + N-((R)-Pantothenoyl)-L-cysteine <=> ADP + (R)-4'-Phosphopantothenoyl-L-cysteine (R04391, EC 2.7.1.33). Catalysed by type I pantothenate kinase: coaA.

Name of this pathway: Pantothenate and CoA biosynthesis - Micropruina glycogenica
KEGG pathway mgg00770
Class: Metabolism > Metabolism of cofactors and vitamins

Modules complete in this genome:
  Valine/isoleucine biosynthesis, pyruvate => valine / 2-oxobutanoate => isoleucine (M00019)
  Coenzyme A biosynthesis, pantothenate => CoA (M00120)
